Organism: Cardamine hirsuta
Source: MapMan bin assignment (PLAZA 5.0)

Genes assigned to this bin (2):
- CARHR076950
- CARHR117540

MapMan bin: Cell cycle organisation > DNA replication > elongation > single-stranded-DNA binding RPA complex > component RPA2
Identifier: 13.2.3.5.2
Parent bin: Cell cycle organisation > DNA replication > elongation > single-stranded-DNA binding RPA complex
